# Pentose and glucuronate interconversions - Mycetomoellerius zeteki
KEGG pathway mzt00040
Organism: Mycetomoellerius zeteki (Eukaryotes > Animals > Insects > Hymenoptera)
Derived from the reference map by orthology, which does not show that the pathway is active here.
Only part of this genome's gene assignments is listed here.
Class: Metabolism > Carbohydrate metabolism

## Glucuronate pathway (uronate pathway) (module M00014, complete in this genome)
1) UDP-glucose <=> UDP-glucuronate. UDP-glucose + H2O + 2 NAD+ <=> UDP-glucuronate + 2 NADH + 2 H+ (R00286, EC 1.1.1.22). Catalysed by UDPglucose 6-dehydrogenase: sgl (108726371).
2) UDP-glucuronate <=> beta-D-Glucuronoside. UDP-glucuronate + ROH <=> UDP + beta-D-Glucuronoside (R01383, EC 2.4.1.17). Catalysed by glucuronosyltransferase: 108724098.
3) beta-D-Glucuronoside => D-Glucuronate. H2O + beta-D-Glucuronoside <=> D-Glucuronate + Alcohol (R01478, EC 3.2.1.31). Catalysed by beta-glucuronidase: 108724803.
4) D-Glucuronate <=> L-Gulonate. L-Gulonate + NADP+ <=> D-Glucuronate + NADPH + H+ (R01481, EC 1.1.1.2). Catalysed by alcohol dehydrogenase (NADP+): 108722679.
5) L-Gulonate <=> 3-Dehydro-L-gulonate. L-Gulonate + NAD+ <=> 3-Dehydro-L-gulonate + NADH + H+ (R02640, EC 1.1.1.45). Catalysed by L-gulonate 3-dehydrogenase: Had1 (108725168).
6) 3-Dehydro-L-gulonate <=> L-Xylulose. Reaction R01905.
7) L-Xylulose <=> Xylitol. Xylitol + NADP+ <=> L-Xylulose + NADPH + H+ (R01904, EC 1.1.1.10). Catalysed by L-xylulose reductase: 108722752.
8) Xylitol <=> D-Xylulose. Xylitol + NAD+ <=> D-Xylulose + NADH + H+ (R01896, EC 1.1.1.14). Catalysed by L-iditol 2-dehydrogenase: 108724589.
9) D-Xylulose <=> D-Xylulose 5-phosphate. ATP + D-Xylulose <=> ADP + D-Xylulose 5-phosphate (R01639, EC 2.7.1.17). Catalysed by xylulokinase: 108720237.

## Further reactions
D-Glucose 1-phosphate => UDP-glucose. UTP + D-Glucose 1-phosphate <=> Diphosphate + UDP-glucose (R00289, EC 2.7.7.9). Catalysed by UTP--glucose-1-phosphate uridylyltransferase: UGP (108720365).
Xylitol <=> D-Xylose. Xylitol + NADP+ <=> D-Xylose + NADPH + H+ (R01431, EC 1.1.1.21). Catalysed by aldehyde reductase: 108727219.
D-Xylose => D-Xylonolactone. D-Xylose + NADP+ <=> D-Xylonolactone + NADPH + H+ (R01430, EC 1.1.1.179). Catalysed by dihydrodiol dehydrogenase / D-xylose 1-dehydrogenase (NADP): 108729501.
D-Ribulose 5-phosphate <=> D-Xylulose 5-phosphate (R01529, EC 5.1.3.1). Catalysed by ribulose-phosphate 3-epimerase: Rpe (108725956).
D-Ribulose <=> D-Ribulose 5-phosphate. ATP + D-Ribulose <=> ADP + D-Ribulose 5-phosphate (R01526, EC 2.7.1.47). Catalysed by D-ribulokinase: 108731440.
L-Arabitol <=> L-Arabinose. L-Arabitol + NAD+ <=> L-Arabinose + NADH + H+ (R01758, EC 1.1.1.21). Catalysed by aldehyde reductase: 108727219.
L-Arabitol <=> L-Arabinose. L-Arabitol + NADP+ <=> L-Arabinose + NADPH + H+ (R01759, EC 1.1.1.21). Catalysed by aldehyde reductase: 108727219.

## Modules complete in this genome
Glucuronate pathway (uronate pathway) (M00014)
